Chorismate biosynthesis in Lactiplantibacillus xiangfangensis

Class: Metabolic intermediate biosynthesis. Proteins placed by automatic annotation (unreviewed entries).

Sub-pathway: chorismate from D-erythrose 4-phosphate and phosphoenolpyruvate
Step 3 of 7: 3-dehydroquinate dehydratase (EC 4.2.1.10). Genes: aroD (IV64_GL001847, A0A0R2MPK4)
  3-dehydroquinate = 3-dehydroshikimate + H2O [RHEA:21096]
Step 4 of 7: shikimate dehydrogenase (NADP(+)) (EC 1.1.1.25). Genes: aroE (IV64_GL001849, A0A0R2MQL4)
  shikimate + NADP(+) = 3-dehydroshikimate + NADPH + H(+) [RHEA:17737]
